Organism: Akkermansia muciniphila ATCC BAA-835, genome GCF_000020225.1 (Verrucomicrobiota); 9 of 18 orthologous groups of one pathway present.

- GpsA, Glycerol-3-phosphate dehydrogenase (COG0240; EC 1.1.1.94): AMUC_RS04285 (WP_012419844.1, 336 aa), AMUC_RS12120 (WP_012420780.1, 349 aa)
- Idi, Isopentenyldiphosphate isomerase (COG1443; EC 5.3.3.2): AMUC_RS06025 (WP_012420167.1, 459 aa)
- Dxr, 1-deoxy-D-xylulose 5-phosphate reductoisomerase (COG0743; EC 1.1.1.267): AMUC_RS09280 (WP_012420769.1, 391 aa)
- IspA, Geranylgeranyl pyrophosphate synthase (COG0142; EC 2.5.1.10): AMUC_RS06775 (WP_012420304.1, 297 aa), AMUC_RS08535 (WP_052294473.1, 314 aa)
- IspD, 2-C-methyl-D-erythritol 4-phosphate cytidylyltransferase (COG1211; EC 2.7.7.60): AMUC_RS00400 (WP_012419128.1, 231 aa)
- IspE, 4-diphosphocytidyl-2-C-methyl-D-erythritol 2-phosphate synthase (COG1947; EC 2.7.1.148): AMUC_RS06380 (WP_012420235.1, 282 aa)
- IspF, 2-C-methyl-D-erythritol 2,4-cyclodiphosphate synthase (COG0245; EC 4.6.1.12): AMUC_RS06660 (WP_042447988.1, 166 aa)
- IspG, 4-hydroxy-3-methylbut-2-enyl diphosphate synthase IspG/GcpE (COG0821; EC 1.17.7.1;EC 1.17.7.3): AMUC_RS07390 (WP_012420427.1, 585 aa)
- IspH, 4-Hydroxy-3-methylbut-2-enyl diphosphate reductase IspH (COG0761; EC 1.17.7.4): AMUC_RS08790 (WP_012420681.1, 399 aa)
Not found in this genome: GlpA (COG0578), DAK1 (COG2376), GldA (COG0371), PksG (COG3425), HMG1 (COG1257), ERG12 (COG1577), ERG8 (COG3890), MVD1 (COG3407), LldD (COG1304)

Pathway or system: Isoprenoid biosynthesis.
